Amine and polyamine biosynthesis

Organism: Leersia perrieri
Source: Plant Reactome R-LPE-5096066; GO: amine biosynthetic process (GO:0009309)

Inferred computationally, by protein orthology, from the curated rice pathway; names of forms and residue numbers follow that pathway's proteins.

Part of: Metabolism and regulation
Contains the pathways:
- Putrescine biosynthesis I
- Putrescine biosynthesis II
- Spermine biosynthesis
- Spermidine biosynthesis
- Allantoin degradation

Members (sub-pathways included) (13): LPERR01G03600, LPERR01G22890, LPERR02G15320, LPERR02G19340, LPERR04G12150, LPERR04G14070, LPERR04G25390, LPERR06G01710, LPERR06G14020, LPERR06G19900, LPERR07G09530, LPERR07G12570, LPERR12G14950